Amino acid transport across the plasma membrane

Organism: Xenopus tropicalis
Source: Reactome R-XTR-352230; GO: amino acid transport (GO:0006865)

Inferred computationally, by protein orthology, from the curated human pathway; names of forms and residue numbers follow that pathway's proteins.

PMID: 18195088

Parent pathway: SLC-mediated transport of amino acids

Steps, following the curated links (steps without a link are placed after those that make their inputs):

Step 1: SLC7A1 (CAT-1)-mediated uptake of cationic amino acids
Inputs: L-Arg, L-Lys, L-Orn [extracellular region]
Outputs: L-Arg, L-Lys, L-Orn [cytosol]
Catalyst: SLC7A1 [plasma membrane], amino acid transmembrane transporter activity
Where:
  L-Arg, L-Lys, L-Orn = any of L-Arg, L-Lys, L-Orn
  L-Arg = L-argininium(1+)
  L-Lys = L-lysinium(1+)
  L-Orn = L-ornithinium(1+)
PMID: 18195088, 10485994, 9174363, 12202949

Step 2: SLC7A3 (CAT-3)-mediated uptake of cationic amino acids
Inputs: L-Arg, L-Lys, L-Orn [extracellular region]
Outputs: L-Arg, L-Lys, L-Orn [cytosol]
Catalyst: SLC7A3 [plasma membrane], amino acid transmembrane transporter activity
PMID: 11591158

Step 3: SLC7A2, isoform B (CAT-2B)-mediated uptake of cationic amino acids
Inputs: L-Arg, L-Lys, L-Orn [extracellular region]
Outputs: L-Arg, L-Lys, L-Orn [cytosol]
Catalyst: SLC7A2-1 [plasma membrane], amino acid transmembrane transporter activity
PMID: 18195088, 9174363, 12202949

Step 4: SLC7A2, isoform A (CAT-2A)-mediated uptake of cationic amino acids
Inputs: L-Arg, L-Lys, L-Orn [extracellular region]
Outputs: L-Arg, L-Lys, L-Orn [cytosol]
Catalyst: SLC7A2-1 [plasma membrane], amino acid transmembrane transporter activity
PMID: 18195088, 9174363

Step 5: SLC1A4-mediated exchange of extracellular threonine for cytosolic alanine, serine, or cysteine
Inputs: Na+ [extracellular region] + alanine, serine, threonine, or cysteine [cytosol] + L-Thr [extracellular region] + Na+ [cytosol]
Outputs: Na+ [extracellular region] + alanine, serine, threonine, or cysteine [extracellular region] + L-Thr [cytosol] + Na+ [cytosol]
Catalyst: SLC1A4 [plasma membrane], amino acid transmembrane transporter activity
Where:
  alanine, serine, threonine, or cysteine = any of L-Ala, Ser, L-Thr, L-Cys
  L-Ala = L-alanine zwitterion
  Ser = L-serine zwitterion
  L-Thr = L-threonine zwitterion
  L-Cys = L-cysteine zwitterion
PMID: 8340364, 8910405, 8101838

Step 6: SLC1A4-mediated exchange of extracellular alanine for cytosolic serine, threonine, or cysteine
Inputs: L-Ala [extracellular region] + Na+ [extracellular region] + alanine, serine, threonine, or cysteine [cytosol] + Na+ [cytosol]
Outputs: L-Ala [cytosol] + Na+ [extracellular region] + alanine, serine, threonine, or cysteine [extracellular region] + Na+ [cytosol]
Catalyst: SLC1A4 [plasma membrane], amino acid transmembrane transporter activity
PMID: 8340364, 8910405, 8101838
Followed by: step 16, step 13, step 12, step 11, step 15, step 14

Step 7: SLC1A4-mediated exchange of extracellular serine for cytosolic alanine, threonine, or cysteine
Inputs: Na+ [extracellular region] + alanine, serine, threonine, or cysteine [cytosol] + Na+ [cytosol] + L-Ser [extracellular region]
Outputs: Na+ [extracellular region] + alanine, serine, threonine, or cysteine [extracellular region] + Na+ [cytosol] + Ser [cytosol]
Catalyst: SLC1A4 [plasma membrane], amino acid transmembrane transporter activity
Where:
  L-Ser = L-serine zwitterion
PMID: 8340364, 8910405, 8101838

Step 8: SLC1A4-mediated exchange of extracellular cysteine for cytosolic alanine, serine, or threonine
Inputs: Na+ [extracellular region] + alanine, serine, threonine, or cysteine [cytosol] + Cys [extracellular region] + Na+ [cytosol]
Outputs: Na+ [extracellular region] + alanine, serine, threonine, or cysteine [extracellular region] + L-Cys [cytosol] + Na+ [cytosol]
Catalyst: SLC1A4 [plasma membrane], amino acid transmembrane transporter activity
Where:
  Cys = L-cysteine zwitterion
PMID: 8340364, 8910405, 8101838

Step 9: SLC1A5-mediated exchange of alanine and glutamine across the plasma membrane
Inputs: L-Ala [extracellular region] + L-Gln [cytosol] + Na+ [extracellular region] + Na+ [cytosol]
Outputs: L-Ala [cytosol] + Na+ [extracellular region] + L-Gln [extracellular region] + Na+ [cytosol]
Catalyst: SLC1A5 [plasma membrane], amino acid transmembrane transporter activity
Where:
  L-Gln = L-glutamine zwitterion
PMID: 10698697, 8702519

Step 10: SLC1A5-mediated exchange of glutamine and alanine across the plasma membrane
Inputs: L-Ala [cytosol] + Na+ [extracellular region] + L-Gln [extracellular region] + Na+ [cytosol]
Outputs: L-Ala [extracellular region] + L-Gln [cytosol] + Na+ [extracellular region] + Na+ [cytosol]
Catalyst: SLC1A5 [plasma membrane], amino acid transmembrane transporter activity
PMID: 10698697, 8702519

Step 11: SLC38A2 (ATA2)-mediated uptake of neutral amino acids
Inputs: Na+ [extracellular region] + ligands of SLC38A2 [extracellular region]
Outputs: ligands of SLC38A2 [cytosol] + Na+ [cytosol]
Catalyst: slc38a2 [plasma membrane], amino acid transmembrane transporter activity
Where:
  ligands of SLC38A2 = any of L-Ala, L-Asn, L-Gln, Gly, L-Leu, L-Met, L-Pro, L-Ser, L-Thr
  L-Asn = L-asparagine zwitterion
  Gly = glycine zwitterion
  L-Leu = L-leucine zwitterion
  L-Met = L-methionine zwitterion
  L-Pro = L-proline zwitterion
PMID: 10930503

Step 12: SLC38A3-mediated uptake of glutamine, histidine, asparagine, and alanine
Inputs: 2 Na+ [extracellular region] + H+ [cytosol] + ligands of SLC38A3 [extracellular region]
Outputs: ligands of SLC38A3 [cytosol] + H+ [extracellular region] + 2 Na+ [cytosol]
Catalyst: slc38a3 [plasma membrane], amino acid transmembrane transporter activity
Where:
  ligands of SLC38A3 = any of L-Gln, L-His, L-Asn, L-Ala
  L-His = L-histidine zwitterion
PMID: 11243884, 10823827

Step 13: SLC38A5-mediated uptake of glutamine, histidine, asparagine, and serine
Inputs: Na+ [extracellular region] + ligands of SLC38A5 [extracellular region] + H+ [cytosol]
Outputs: ligands of SLC38A5 [cytosol] + H+ [extracellular region] + Na+ [cytosol]
Catalyst: slc38a5 [plasma membrane], amino acid transmembrane transporter activity
Where:
  ligands of SLC38A5 = any of L-Asn, L-Gln, L-His, L-Ser, L-Ala, Gly
PMID: 11243884

Step 14: SLC38A1 (ATA1)-mediated uptake of neutral amino acids
Inputs: Na+ [extracellular region] + ligands of SLC38A1 [extracellular region]
Outputs: ligands of SLC38A1 [cytosol] + Na+ [cytosol]
Catalyst: SLC38A1 [plasma membrane], amino acid transmembrane transporter activity
Where:
  ligands of SLC38A1 = any of L-Ala, L-Asn, L-Gln, L-Met, L-Ser
PMID: 10891391

Step 15: SLC6A14-mediated uptake of basic and neutral amino acids and of beta-alanine
Inputs: Cl- [extracellular region] + 2 Na+ [extracellular region] + SLC6A14 ligands [extracellular region]
Outputs: SLC6A14 ligands [cytosol] + Cl- [cytosol] + 2 Na+ [cytosol]
Catalyst: SLC6A14 (slc6a14.2) [plasma membrane], amino acid transmembrane transporter activity
Where:
  SLC6A14 ligands = any of L-Ala, L-Arg, L-His, L-Ile, L-Leu, L-Lys, L-Met, L-Val, Cys, L-Ser, b-Ala, Gly, L-Trp
  L-Ile = L-isoleucine zwitterion
  L-Val = L-valine zwitterion
  b-Ala = beta-alanine zwitterion
  L-Trp = L-tryptophan zwitterion
PMID: 18599538, 10446133

Step 16: SLC36A1-mediated uptake of glycine, proline, and alanine
Inputs: H+ [extracellular region] + ligands of SLC36A1 [extracellular region]
Outputs: H+ [cytosol] + ligands of SLC36A1 [cytosol]
Catalyst: SLC36A1 [plasma membrane], amino acid transmembrane transporter activity
Where:
  ligands of SLC36A1 = any of Gly, L-Pro, L-Ala
PMID: 12527723

Step 17: SLC7A9:SLC3A1 exchanges L-Arg, CySS-, L-Lys for L-Leu
Inputs: L-Arg, CySS-, L-Lys [extracellular region] + L-Leu [cytosol]
Outputs: L-Arg, CySS-, L-Lys [cytosol] + L-Leu [extracellular region]
Catalyst: SLC7A9:SLC3A1 [plasma membrane], amino acid transmembrane transporter activity
Where:
  L-Arg, CySS-, L-Lys = any of L-Arg, CySS-, L-Lys
  CySS- = L-cystine zwitterion
  SLC7A9:SLC3A1 = complex of SLC7A9, SLC3A1
PMID: 11318953

Step 18: SLC7A6 (y+LAT2)-mediated exchange of extracellular leucine for cytosolic arginine
Inputs: Na+ [extracellular region] + L-Arg [cytosol] + L-Leu [extracellular region]
Outputs: L-Leu [cytosol] + L-Arg [extracellular region] + Na+ [cytosol]
Catalyst: SLC7A6:SLC3A2 heterodimer [plasma membrane], amino acid transmembrane transporter activity
Where:
  SLC7A6:SLC3A2 heterodimer = complex of SLC3A2, SLC7A6
PMID: 10903140

Step 19: SLC7A7:SLC3A2 exchanges L-Arg for L-Leu, Na+ across the plasma membrane
Inputs: Na+ [extracellular region] + L-Arg [cytosol] + L-Leu [extracellular region]
Outputs: L-Leu [cytosol] + L-Arg [extracellular region] + Na+ [cytosol]
Catalyst: SLC7A7:SLC3A2 heterodimer [plasma membrane], amino acid transmembrane transporter activity
Where:
  SLC7A7:SLC3A2 heterodimer = complex of SLC7A7, SLC3A2
PMID: 9878049

Step 20: SLC43A2 (LAT4)-mediated uptake of large neutral amino acids
Inputs: ligands of SLC43A1,2 [extracellular region]
Outputs: ligands of SLC43A1,2 [cytosol]
Catalyst: slc43a2 [plasma membrane], amino acid transmembrane transporter activity
Where:
  ligands of SLC43A1,2 = any of L-Ile, L-Leu, L-Met, L-Phe, L-Val
  L-Phe = L-phenylalanine zwitterion
PMID: 15659399

Step 21: SLC43A1 (LAT3)-mediated uptake of large neutral amino acids
Inputs: ligands of SLC43A1,2 [extracellular region]
Outputs: ligands of SLC43A1,2 [cytosol]
Catalyst: SLC43A1 [plasma membrane], amino acid transmembrane transporter activity
PMID: 12930836

Step 22: SLC36A4 transports extracellular L-Pro to the cytosol
Inputs: L-Pro [extracellular region]
Outputs: L-Pro [cytosol]
Catalyst: slc36a4 [plasma membrane], L-proline transmembrane transporter activity
PMID: 21097500

Step 23: SLC6A20 cotransports L-Pro, Na+ from the extracellular region to cytosol
Inputs: L-Pro [extracellular region] + Na+ [extracellular region]
Outputs: L-Pro [cytosol] + Na+ [cytosol]
Catalyst: SLC6A20 [plasma membrane], amino acid transmembrane transporter activity
PMID: 15632147

Step 24: SLC7A8-mediated uptake of neutral amino acids
Inputs: ligands of SLC7A8 [extracellular region]
Outputs: ligands of SLC7A8 [cytosol]
Catalyst: SLC7A8:SLC3A2 heterodimer [plasma membrane], amino acid transmembrane transporter activity (active unit: SLC7A8)
Where:
  ligands of SLC7A8 = any of L-Ala, L-Asn, L-Gln, L-His, L-Ile, L-Leu, L-Met, L-Phe, L-Thr, L-Trp, L-Tyr, L-Val, Cys, L-Ser, Gly
  L-Tyr = L-tyrosine zwitterion
  SLC7A8:SLC3A2 heterodimer = complex of SLC7A8, SLC3A2
PMID: 10391915, 15918515

Step 25: SLC6A15-mediated amino acid uptake
Inputs: Na+ [extracellular region] + ligands of SLC6A15 [extracellular region]
Outputs: ligands of SLC6A15 [cytosol] + Na+ [cytosol]
Catalyst: slc6a15 [plasma membrane], amino acid transmembrane transporter activity
Where:
  ligands of SLC6A15 = any of L-Ala, L-Asn, L-Gln, L-Ile, L-Leu, L-Met, L-Pro, L-Thr, L-Val, Cys, L-Ser, HPRO
  HPRO = trans-4-hydroxy-L-proline zwitterion
PMID: 16226721

Step 26: SLC36A2 cotransports Gly, L-Pro with H+ from extracellular region to cytosol
Inputs: Gly, L-Pro [extracellular region] + H+ [extracellular region]
Outputs: H+ [cytosol] + Gly, L-Pro [cytosol]
Catalyst: slc36a1 [plasma membrane], amino acid transmembrane transporter activity
Where:
  Gly, L-Pro = any of Gly, L-Pro
PMID: 12809675

Step 27: SLC38A4 (ATA3)-mediated uptake of arginine and lysine
Inputs: ligands of SLC38A4 [extracellular region]
Outputs: ligands of SLC38A4 [cytosol]
Catalyst: SLC38A4 [plasma membrane], amino acid transmembrane transporter activity
Where:
  ligands of SLC38A4 = any of L-Arg, L-Lys
PMID: 11342143

Step 28: SLC16A10-mediated uptake of aromatic amino acids
Inputs: ligands of SLC16A10 [extracellular region]
Outputs: ligands of SLC16A10 [cytosol]
Catalyst: SLC16A10 [plasma membrane], amino acid transmembrane transporter activity
Where:
  ligands of SLC16A10 = any of L-Phe, L-Trp, L-Tyr
PMID: 11827462, 11278508, 15918515

Step 29: L-valine(in) = L-valine(out)
Inputs: ligands of SLC7A5 [extracellular region]
Outputs: ligands of SLC7A5 [cytosol]
Catalyst: SLC7A5:SLC3A2 [plasma membrane], L-amino acid transmembrane transporter activity
Where:
  ligands of SLC7A5 = any of L-His, L-Ile, L-Leu, L-Met, L-Phe, L-Trp, L-Tyr, L-Val, L-Ala
  SLC7A5:SLC3A2 = complex of SLC7A5, SLC3A2
PMID: 10391915, 18262359, 10049700
Leads on, in another pathway, to: IDO2 dioxygenates L-Trp to NFK (in Tryptophan catabolism); TDO tetramer dioxygenates L-Trp to NFK (in Tryptophan catabolism)

Step 30: SLC6A19-mediated uptake of neutral amino acids
Inputs: ligands of SLC6A19 [extracellular region] + Na+ [extracellular region]
Outputs: ligands of SLC6A19 [cytosol] + Na+ [cytosol]
Catalyst: slc6a19 [plasma membrane], amino acid transmembrane transporter activity
Where:
  ligands of SLC6A19 = any of Gly, L-Ala, L-Gln, L-Ile, L-Leu, L-Met, L-Phe, L-Trp, L-Tyr, L-Val, Cys, L-Ser
PMID: 15286788, 15286787

Step 31: SLC7A11-mediated exchange of extracellular cysteine and cytosolic glutamate
Inputs: CySS- [extracellular region] + L-Glu [cytosol]
Outputs: L-Glu [extracellular region] + CySS- [cytosol]
Catalyst: SLC7A11:SLC3A2 heterodimer [plasma membrane], amino acid transmembrane transporter activity
Where:
  L-Glu = L-glutamate(1-)
  SLC7A11:SLC3A2 heterodimer = complex of SLC7A11, SLC3A2
PMID: 11417227, 15151999

Step 32: SLC6A6-mediated uptake of taurine and beta-alanine
Inputs: Cl- [extracellular region] + 2 Na+ [extracellular region] + ligands of SLC6A6 [extracellular region]
Outputs: Cl- [cytosol] + 2 Na+ [cytosol] + ligands of SLC6A6 [cytosol]
Catalyst: SLC6A6 [plasma membrane], amino acid transmembrane transporter activity
Where:
  ligands of SLC6A6 = any of b-Ala, TAU
  TAU = taurine zwitterion
PMID: 8010975

Step 33: SLC25A29 transports basic amino acids from cytosol to mitochondrial matrix
Inputs: SLC25A29 substrates [cytosol]
Outputs: SLC25A29 substrates [mitochondrial matrix]
Catalyst: slc25a29 [mitochondrial inner membrane], basic amino acid transmembrane transporter activity
Where:
  SLC25A29 substrates = any of L-Arg, L-His, L-Lys, L-Orn, homoArg, methylArg
  homoArg = L-homoarginine
  methylArg = N(omega)-methyl-L-arginine
PMID: 24652292

Step 34: SLC6A12 (BGT-1)-mediated uptake of GABA and betaine
Inputs: 2 Cl- [extracellular region] + ligands of SLC6A12 (BGT-1) [extracellular region] + 3 Na+ [extracellular region]
Outputs: ligands of SLC6A12 (BGT-1) [cytosol] + 2 Cl- [cytosol] + 3 Na+ [cytosol]
Catalyst: SLC6A12 [plasma membrane], amino acid transmembrane transporter activity
Where:
  ligands of SLC6A12 (BGT-1) = any of GABA, b-Ala, BET, DAB
  GABA = gamma-aminobutyric acid zwitterion
  BET = glycine betaine
  DAB = L-2,4-diaminobutyric acid
PMID: 10358010, 7589472

Step 35: SLC7A10-mediated uptake of small neutral amino acids
Inputs: ligands of SLC7A10 [extracellular region]
Outputs: ligands of SLC7A10 [cytosol]
Catalyst: SLC7A10:SLC3A2 heterodimer [plasma membrane], amino acid transmembrane transporter activity
Where:
  ligands of SLC7A10 = any of D-Ala, D-Ser, L-Ala, Cys, L-Ser, L-Thr, Gly
  D-Ala = D-alanine
  D-Ser = D-serine zwitterion
  SLC7A10:SLC3A2 heterodimer = complex of SLC3A2, slc7a10
PMID: 10863037

Participating genes (31): slc16a10, slc1a4, slc1a5, slc25a29, slc36a1, slc36a4, slc38a1, slc38a2, slc38a3, slc38a4, slc38a5, slc3a1, slc3a2, slc43a1, slc43a2, slc6a12, slc6a14.2, slc6a15, slc6a19, slc6a20, slc6a6, slc7a1, slc7a10, slc7a11, slc7a2, slc7a3, slc7a5, slc7a6, slc7a7, slc7a8, slc7a9